Pathway: Citrate cycle (TCA cycle) - Spirosoma endbachense
KEGG pathway senf00020
Organism: Spirosoma endbachense (Prokaryotes > Bacteria > Bacteroidota > Spirosoma)
Projected from a reference pathway through KEGG orthologs, so not all of it need apply to this organism.
Class: Metabolism > Carbohydrate metabolism

Citrate cycle (TCA cycle, Krebs cycle) (module M00009, complete in this genome)
Step 1: Acetyl-CoA + Oxaloacetate <=> Citrate. Citrate + CoA <=> Acetyl-CoA + H2O + Oxaloacetate (R00351, EC 2.3.3.1, 2.3.3.5). Catalysed by citrate synthase: GJR95_09045; 2-methylcitrate synthase: prpC (GJR95_36145).
Step 2: Citrate <=> Isocitrate. Citrate <=> cis-Aconitate + H2O (R01325, EC 4.2.1.3). Catalysed by aconitate hydratase: GJR95_03710. Then: Isocitrate <=> cis-Aconitate + H2O (R01900, EC 4.2.1.3). Catalysed by aconitate hydratase: GJR95_03710. Alternatively: Citrate <=> Isocitrate (R01324, EC 4.2.1.3). Catalysed by aconitate hydratase: GJR95_03710.
Step 3: Isocitrate => 2-Oxoglutarate. Isocitrate + NADP+ <=> Oxalosuccinate + NADPH + H+ (R01899, EC 1.1.1.42). Catalysed by isocitrate dehydrogenase: GJR95_09495. Then: Oxalosuccinate <=> 2-Oxoglutarate + CO2 (R00268, EC 1.1.1.42). Catalysed by isocitrate dehydrogenase: GJR95_09495. Alternatively: Isocitrate + NADP+ <=> 2-Oxoglutarate + CO2 + NADPH + H+ (R00267, EC 1.1.1.42). Catalysed by isocitrate dehydrogenase: GJR95_09495.
Step 4: 2-Oxoglutarate + Enzyme N6-(lipoyl)lysine => [Dihydrolipoyllysine-residue succinyltransferase] S-succinyldihydrolipoyllysine. 2-Oxoglutarate + Thiamin diphosphate <=> 3-Carboxy-1-hydroxypropyl-ThPP + CO2 (R00621, EC 1.2.4.2). Catalysed by 2-oxoglutarate dehydrogenase E1 component: GJR95_22410. Then: 3-Carboxy-1-hydroxypropyl-ThPP + Enzyme N6-(lipoyl)lysine <=> [Dihydrolipoyllysine-residue succinyltransferase] S-succinyldihydrolipoyllysine + Thiamin diphosphate (R03316, EC 1.2.4.2). Catalysed by 2-oxoglutarate dehydrogenase E1 component: GJR95_22410. Alternatively: 2-Oxoglutarate + Enzyme N6-(lipoyl)lysine <=> [Dihydrolipoyllysine-residue succinyltransferase] S-succinyldihydrolipoyllysine + CO2 (R01700, EC 1.2.4.2). Catalysed by 2-oxoglutarate dehydrogenase E1 component: GJR95_22410.
Step 5: [Dihydrolipoyllysine-residue succinyltransferase] S-succinyldihydrolipoyllysine <=> Succinyl-CoA + Enzyme N6-(dihydrolipoyl)lysine. Succinyl-CoA + Enzyme N6-(dihydrolipoyl)lysine <=> CoA + [Dihydrolipoyllysine-residue succinyltransferase] S-succinyldihydrolipoyllysine (R02570, EC 2.3.1.61). Catalysed by 2-oxoglutarate dehydrogenase E2 component (dihydrolipoamide succinyltransferase): odhB (GJR95_22415), GJR95_31060.
Step 6: Enzyme N6-(dihydrolipoyl)lysine <=> Enzyme N6-(lipoyl)lysine. Enzyme N6-(dihydrolipoyl)lysine + NAD+ <=> Enzyme N6-(lipoyl)lysine + NADH + H+ (R07618, EC 1.8.1.4). Catalysed by dihydrolipoyl dehydrogenase: lpdA (GJR95_22470), lpdA (GJR95_28515).
Step 7: Succinyl-CoA <=> Succinate. ATP + Succinate + CoA <=> ADP + Orthophosphate + Succinyl-CoA (R00405, EC 6.2.1.5). Catalysed by succinyl-CoA synthetase alpha subunit: sucD (GJR95_21480); succinyl-CoA synthetase beta subunit: sucC (GJR95_07275).
Step 8: Succinate <=> Fumarate. Quinone + Succinate <=> Hydroquinone + Fumarate (R02164, EC 1.3.5.1). Catalysed by succinate dehydrogenase flavoprotein subunit: sdhA (GJR95_26820); succinate dehydrogenase iron-sulfur subunit: GJR95_26815; succinate dehydrogenase cytochrome b subunit: GJR95_17095, GJR95_26825.
Step 9: Fumarate <=> (S)-Malate. (S)-Malate <=> Fumarate + H2O (R01082, EC 4.2.1.2). Catalysed by fumarate hydratase, class II: fumC (GJR95_22940).
Step 10: (S)-Malate => Oxaloacetate. (S)-Malate + NAD+ <=> Oxaloacetate + NADH + H+ (R00342, EC 1.1.1.37). Catalysed by malate dehydrogenase: mdh (GJR95_29250). Alternatively: (S)-Malate + Quinone <=> Oxaloacetate + Hydroquinone (R00361, EC 1.1.5.4). Catalysed by malate dehydrogenase (quinone): GJR95_34975.

Pyruvate oxidation, pyruvate => acetyl-CoA (module M00307, complete in this genome)
Step 1: Pyruvate + Thiamin diphosphate => 2-(alpha-Hydroxyethyl)thiamine diphosphate. Pyruvate + Thiamin diphosphate <=> 2-(alpha-Hydroxyethyl)thiamine diphosphate + CO2 (R00014, EC 1.2.4.1). Catalysed by pyruvate dehydrogenase E1 component subunit alpha: pdhA (GJR95_10765); pyruvate dehydrogenase E1 component subunit beta: GJR95_25640; pyruvate dehydrogenase E1 component: aceE (GJR95_36160).
Step 2: 2-(alpha-Hydroxyethyl)thiamine diphosphate + Enzyme N6-(lipoyl)lysine <=> [Dihydrolipoyllysine-residue acetyltransferase] S-acetyldihydrolipoyllysine + Thiamin diphosphate (R03270, EC 1.2.4.1). Catalysed by pyruvate dehydrogenase E1 component subunit alpha: pdhA; pyruvate dehydrogenase E1 component subunit beta: GJR95_25640; pyruvate dehydrogenase E1 component: aceE.
Step 3: [Dihydrolipoyllysine-residue acetyltransferase] S-acetyldihydrolipoyllysine <=> Acetyl-CoA + Enzyme N6-(dihydrolipoyl)lysine. Acetyl-CoA + Enzyme N6-(dihydrolipoyl)lysine <=> CoA + [Dihydrolipoyllysine-residue acetyltransferase] S-acetyldihydrolipoyllysine (R02569, EC 2.3.1.12). Catalysed by pyruvate dehydrogenase E2 component (dihydrolipoyllysine-residue acetyltransferase): GJR95_36165, GJR95_39330.
Alternative to steps 1-3: Pyruvate => Acetyl-CoA. Pyruvate + CoA + NAD+ <=> Acetyl-CoA + CO2 + NADH + H+ (R00209, EC 1.2.1.104). Catalysed by pyruvate dehydrogenase E1 component subunit alpha: pdhA; pyruvate dehydrogenase E1 component subunit beta: GJR95_25640; pyruvate dehydrogenase E1 component: aceE; dihydrolipoyl dehydrogenase: lpdA; pyruvate dehydrogenase E2 component (dihydrolipoyllysine-residue acetyltransferase): GJR95_36165, GJR95_39330.
Step 4: Enzyme N6-(dihydrolipoyl)lysine <=> Enzyme N6-(lipoyl)lysine. Reaction R07618 (lpdA), as in step 6 of module M00009.

Further reactions
Oxaloacetate => Phosphoenolpyruvate. ATP + Oxaloacetate <=> ADP + Phosphoenolpyruvate + CO2 (R00341, EC 4.1.1.49). Catalysed by phosphoenolpyruvate carboxykinase (ATP): pckA (GJR95_26125).
Pyruvate => Oxaloacetate. ATP + Pyruvate + HCO3- <=> ADP + Orthophosphate + Oxaloacetate (R00344, EC 6.4.1.1). Catalysed by pyruvate carboxylase: GJR95_20700.

Modules complete in this genome
Citrate cycle, first carbon oxidation, oxaloacetate => 2-oxoglutarate (M00010)
Citrate cycle, second carbon oxidation, 2-oxoglutarate => oxaloacetate (M00011)
Gluconeogenesis, oxaloacetate => fructose-6P (M00003)
Citrate cycle (TCA cycle, Krebs cycle) (M00009)
Pyruvate oxidation, pyruvate => acetyl-CoA (M00307)
Methylcitrate cycle (M00982)
